One subsystem of EMBL GEMs Nonomuraea coxensis DSM 45129, a genome-scale metabolic model of Nonomuraea coxensis DSM 45129: 4 reactions and 4 genes.
The model file names no subsystems; reactions are grouped by the subsystem or pathway that their identifiers have in BiGG, VMH, KEGG or MetaCyc, so a group may be only a fragment of its pathway.

- 2 Glyoxylate + H+ → 2-Hydroxy-3-oxopropanoate + CO2 in the cytosol. Glyoxalate carboligase (EC 4.1.1.47), encoded by WP_026214826.1.
- ATP + (R)-Glycerate → 3-Phospho-D-glycerate + ADP + H+ in the cytosol. Glycerate kinase (EC 2.7.1.31), encoded by WP_033408389.1.
- Glyoxylate + H+ + Nicotinamide adenine dinucleotide - reduced → Glycolate + Nicotinamide adenine dinucleotide in the cytosol. Glycolate dehydrogenase (NAD) (EC 1.1.1.79), encoded by WP_020544010.1 or WP_020546131.1.
- Glyoxylate + H+ + Nicotinamide adenine dinucleotide phosphate - reduced → Glycolate + Nicotinamide adenine dinucleotide phosphate in the cytosol. Glycolate dehydrogenase (NADP) (EC 1.1.1.79), encoded by WP_020544010.1.

Genes: WP_026214826.1, WP_033408389.1, WP_020544010.1, WP_020546131.1

Subsystem: Glyoxylate Metabolism